# Neorhizobium galegae bv. officinalis bv. officinalis str. HAMBI 1141

Carbohydrate-active enzymes of this genome, by CAZy family (locus or protein name [GenBank protein]).
Taxonomy ID: 1028801
Lineage: cellular organisms; Bacteria; Pseudomonadati; Pseudomonadota; Alphaproteobacteria; Hyphomicrobiales; Rhizobiaceae; Rhizobium/Agrobacterium group; Neorhizobium; Neorhizobium galegae; Neorhizobium galegae bv. officinalis
Glycoside Hydrolases (GH) in 60 proteins; GlycosylTransferases (GT) in 72 proteins; Polysaccharide Lyases (PL) in 3 proteins; Carbohydrate Esterases (CE) in 7 proteins; Carbohydrate-Binding Modules (CBM) in 9 proteins

GH1 (1): RG1141_CH31140 [CDN55449.1]
GH2 (2): RG1141_CH19280 [CDN54268.1]; RG1141_CH38810 [CDN56202.1]
GH3 (2): RG1141_CH14090 [CDN53757.1]; RG1141_PA13200 [CDN58152.1]
GH4 (2): RG1141_PA14700 [CDN58302.1]; RG1141_PA14650 [CDN58297.1]
GH5 (1): RG1141_CH32600 [CDN55595.1]
GH8 (1): RG1141_PA10820 [CDN57914.1]
GH13 (6): RG1141_CH27420 [CDN55079.1]; RG1141_CH02830 [CDN52648.1]; RG1141_CH05670 [CDN52928.1]; RG1141_CH26100 [CDN54947.1]; RG1141_CH28290 [CDN55166.1]; RG1141_PA01510 [CDN56987.1]
GH16 (2): RG1141_CH33510 (ExoK) [CDN55686.1]; RG1141_PA12670 [CDN58099.1]
GH19 (1): RG1141_CH08480 (fragment) [CDN53208.1]
GH23 (6): RG1141_CH09340 [CDN53293.1]; RG1141_CH12520 [CDN53606.1]; RG1141_CH21090 [CDN54448.1]; RG1141_CH21140 [CDN54453.1]; RG1141_PA08510 [CDN57683.1]; RG1141_PA08550 [CDN57687.1]
GH25 (2): RG1141_CH21180 [CDN54457.1]; RG1141_PA02120 [CDN57048.1]
GH28 (2): RG1141_PA13550 [CDN58187.1]; RG1141_PA03700 [CDN57205.1]
GH31 (1): RG1141_CH33270 (YihQ) [CDN55662.1]
GH33 (1): neuraminidase [CDN58331.1]
GH42 (1): RG1141_PA03590 (BgaB) [CDN57194.1]
GH43+CBM91 (1): RG1141_CH19240 [CDN54264.1]
GH51 (1): RG1141_PA12630 [CDN58095.1]
GH63 (1): RG1141_PA03120 [CDN57147.1]
GH88 (1): RG1141_PA13860 [CDN58218.1]
GH102 (1): RG1141_CH39940 [CDN56314.1]
GH103 (4): RG1141_CH21190 [CDN54458.1]; RG1141_CH30040 [CDN55340.1]; RG1141_CH39590 [CDN56279.1]; RG1141_CH42350 [CDN56548.1]
GH105 (4): RG1141_CH04500 [CDN52811.1]; RG1141_PA03690 [CDN57204.1]; RG1141_PA13560 [CDN58188.1]; RG1141_PA14850 [CDN58317.1]
GH127 (1): RG1141_PA02670 [CDN57102.1]
GH144 (1): RG1141_CH29610 [CDN55297.1]
GH154 (1): RG1141_PA13900 [CDN58222.1]
GH176 (1): RG1141_PA10490 [CDN57881.1]
GHnc (3): RG1141_CH02620 [CDN52627.1]; RG1141_CH27960 [CDN55133.1]; RG1141_CH34570 [CDN55792.1]
GHnc+GH13 (1): RG1141_CH05680 [CDN52929.1]
GT2 (20): RG1141_PB00640 (NodC) [CDN58412.1]; RG1141_CH02500 [CDN52615.1]; RG1141_CH09120 [CDN53272.1]; RG1141_CH11710 (KdtX) [CDN53529.1]; RG1141_CH28530 [CDN55190.1]; RG1141_CH33470 (ExoO) [CDN55682.1]; RG1141_CH33480 (ExoM) [CDN55683.1]; RG1141_CH33490 (ExoA) [CDN55684.1]; RG1141_CH33690 [CDN55704.1]; RG1141_CH33780 [CDN55713.1]; RG1141_CH33900 [CDN55725.1]; RG1141_CH33920 [CDN55727.1]; RG1141_CH44060 [CDN56718.1]; RG1141_PA04230 [CDN57258.1]; RG1141_PA04240 (LgtA) [CDN57259.1]; RG1141_PA04900 [CDN57325.1]; RG1141_PA10800 [CDN57912.1]; RG1141_PA12770 [CDN58109.1]; RG1141_CH33530 (ExoW) [CDN55688.1]; RG1141_CH33550 (ExoU) [CDN55690.1]
GT2+GT4 (1): RG1141_CH28460 [CDN55183.1]
GT4 (22): RG1141_PA10480 [CDN57880.1]; RG1141_CH11210 [CDN53479.1]; RG1141_CH11630 (WcaI) [CDN53521.1]; RG1141_CH11690 [CDN53527.1]; RG1141_CH24700 (LpsB) [CDN54807.1]; RG1141_CH24710 (LpsE) [CDN54808.1]; RG1141_CH26150 [CDN54952.1]; RG1141_CH28480 [CDN55185.1]; RG1141_CH28550 [CDN55192.1]; RG1141_CH28580 [CDN55195.1]; RG1141_CH32640 [CDN55599.1]; RG1141_CH32660 [CDN55601.1]; RG1141_CH33730 [CDN55708.1]; RG1141_CH33860 [CDN55721.1]; RG1141_CH33910 (WcaL) [CDN55726.1]; RG1141_CH39230 [CDN56244.1]; RG1141_PA12730 [CDN58105.1]; RG1141_PA12810 [CDN58113.1]; RG1141_CH11680 [CDN53526.1]; RG1141_PA05550 (WbpY) [CDN57390.1]; RG1141_PA10020 [CDN57834.1]; RG1141_PA12680 [CDN58100.1]
GT4+GTnc (1): RG1141_PA12750 [CDN58107.1]
GT5 (2): RG1141_CH30460 [CDN55381.1]; RG1141_CH32340 [CDN55569.1]
GT8 (1): RG1141_CH29170 [CDN55253.1]
GT19 (1): RG1141_CH15450 (LpxB) [CDN53888.1]
GT20 (1): RG1141_CH45120 [CDN56824.1]
GT25 (1): RG1141_CH24720 [CDN54809.1]
GT28 (1): RG1141_CH20980 [CDN54437.1]
GT30 (1): RG1141_CH04780 [CDN52839.1]
GT35 (1): RG1141_CH30430 (fragment) [CDN55378.1]
GT41 (1): RG1141_CH02520 [CDN52617.1]
GT51 (6): RG1141_CH23390 [CDN54678.1]; RG1141_CH37640 [CDN56091.1]; RG1141_CH08310 [CDN53191.1]; RG1141_CH12450 [CDN53600.1]; RG1141_CH37410 [CDN56068.1]; RG1141_CH42650 [CDN56578.1]
GT83 (2): RG1141_CH00800 [CDN52447.1]; RG1141_CH09110 [CDN53271.1]
GT84+GH189+GH94 (1): RG1141_CH37510 [CDN56078.1]
GT119 (1): RG1141_CH20990 (FtsW) [CDN54438.1]
GT121 (1): RG1141_CH32610 [CDN55596.1]
GTnc (5): RG1141_CH32620 [CDN55597.1]; RG1141_PA04660 [CDN57301.1]; RG1141_CH02770 (fragment) [CDN52642.1]; RG1141_CH04990 [CDN52860.1]; RG1141_CH30940 [CDN55429.1]
PL5 (1): RG1141_CH35940 [CDN55922.1]
PL15 (1): RG1141_PA04590 [CDN57294.1]
PL33 (1): RG1141_PA13830 [CDN58215.1]
CE4 (3): RG1141_CH10410 [CDN53400.1]; RG1141_CH26650 [CDN55002.1]; RG1141_PB00630 (NodB) [CDN58411.1]
CE9 (3): RG1141_CH05750 [CDN52936.1]; RG1141_CH41780 [CDN56492.1]; RG1141_PA08270 [CDN57659.1]
CE11 (1): RG1141_CH20900 [CDN54429.1]
CBM48+GH13 (5): RG1141_CH05660 [CDN52927.1]; RG1141_CH28280 [CDN55165.1]; RG1141_CH32350 (GlgX) [CDN55570.1]; RG1141_CH30440 [CDN55379.1]; RG1141_CH30490 (GlgX) [CDN55384.1]
CBM50 (2): RG1141_CH09880 [CDN53347.1]; RG1141_CH29950 [CDN55331.1]
CBM50+CBM50 (1): RG1141_CH14180 [CDN53766.1]